3-deoxy-D-manno-octulosonate biosynthesis in Bordetella genomosp. 11

Class: Carbohydrate biosynthesis. Proteins placed by automatic annotation (unreviewed entries).

Sub-pathway: 3-deoxy-D-manno-octulosonate from D-ribulose 5-phosphate
Step 2 of 3: 3-deoxy-8-phosphooctulonate synthase (EC 2.5.1.55). Genes: kdsA (CAL28_08390, A0A261UDF3)
  D-arabinose 5-phosphate + phosphoenolpyruvate + H2O = 3-deoxy-alpha-D-manno-2-octulosonate-8-phosphate + phosphate [RHEA:14053]
